Valine, leucine and isoleucine degradation in unclassified Alistipes (metagenomic species pangenome msp_0326)
Subsystem of Gut microbiome atlas model msp_0326, a genome-scale metabolic model of unclassified Alistipes (metagenomic species pangenome msp_0326). It holds 10 reactions.
The model file names no subsystems; reactions are grouped by the subsystem or pathway that their identifiers have in BiGG, VMH, KEGG or MetaCyc, so a group may be only a fragment of its pathway.

- L-methylmalonyl-CoA <=> Succinyl-CoA in the cytosol. (R)-2-Methyl-3-oxopropanoyl-CoA CoA-carbonylmutase (EC 5.4.99.2), no gene assigned.
- 2-Oxoglutarate + L-Leucine <=> L-Glutamate + 4MOP in the cytosol. L-Leucine:2-oxoglutarate aminotransferase (EC 2.6.1.42, 2.6.1.6, 2.6.1.67), no gene assigned.
- 2-Oxoglutarate + L-Valine <=> L-Glutamate + 3-Methyl-2-oxobutanoate in the cytosol. L-Valine:2-oxoglutarate aminotransferase (EC 2.6.1.42, 2.6.1.6), no gene assigned.
- 2-Oxoglutarate + L-Isoleucine <=> L-Glutamate + 3MOP in the cytosol. L-Isoleucine:2-oxoglutarate aminotransferase (EC 2.6.1.42), no gene assigned.
- 2-Oxoglutarate + L-3-Amino-isobutyrate <=> L-Glutamate + 3-Oxo-2-methylpropanoate in the cytosol. L-3-Amino-isobutanoate:2-oxoglutarate aminotransferase (EC 2.6.1.22), no gene assigned.
- H2O + NAD + 3-Oxo-2-methylpropanoate => NADH + 2 H+ + Methylmalonate in the cytosol. (S)-Methylmalonate semialdehyde:NAD+ oxidoreductase (EC 1.2.1.3), no gene assigned.
- ATP + Propionyl-CoA + H2CO3 => ADP + Phosphate + H+ + D-methylmalonyl-CoA in the cytosol. Propanoyl-CoA:carbon-dioxide ligase (ADP-forming) (EC 6.4.1.3), no gene assigned.
- L-methylmalonyl-CoA <=> D-methylmalonyl-CoA in the cytosol. (R)-2-Methyl-3-oxopropanoyl-CoA 2-epimerase (EC 5.1.99.1), no gene assigned.
- FADH2 + Dimethylacryloyl-CoA => FAD + Isovaleryl-CoA in the cytosol. 3-Methylbutanoyl-CoA:(acceptor) 2,3-oxidoreductase (EC 1.3.99.3, 1.3.99.10), no gene assigned.
- ATP + H2CO3 + Dimethylacryloyl-CoA <=> ADP + Phosphate + H+ + 3-Methylglutaconyl-CoA in the cytosol. 3-Methylcrotonoyl-CoA:carbon-dioxide ligase (ADP-forming) (EC 6.4.1.4), no gene assigned.